Ligand: CD200
Organism: Macaca mulatta

Receptors in cell-cell communication lists:
CD200R1: listed by ConnectomeDB2025; inferred from the human pair; PMID 15187158, 22020332, 23602662, 23691022